# Nucleotide metabolism > purines > GMP biosynthesis > AMP deaminase activities

Organism: Lupinus albus
Source: MapMan bin assignment (PLAZA 5.0)

Nucleotide metabolism > purines > GMP biosynthesis > AMP deaminase activities > membrane-associated AMP deaminase (FAC1) (4):
Lalb_Chr01g0023161, Lalb_Chr03g0043341, Lalb_Chr10g0097911, Lalb_Chr19g0124441

Nucleotide metabolism > purines > GMP biosynthesis > AMP deaminase activities > N6-methylated-AMP deaminase (MAPDA/ADAL) (1):
Lalb_Chr20g0118561

Identifier: 6.1.2.1
Parent bin: Nucleotide metabolism > purines > GMP biosynthesis
Child terms with annotated genes: Nucleotide metabolism > purines > GMP biosynthesis > AMP deaminase activities > membrane-associated AMP deaminase (FAC1) (4); Nucleotide metabolism > purines > GMP biosynthesis > AMP deaminase activities > N6-methylated-AMP deaminase (MAPDA/ADAL) (1)
